Acylcarnitine 9-Oxononanoylcarnitine (SMP0123460, PW124916)

Organism: Homo sapiens
Category: Metabolic

Summary
9-Oxononanoylcarnitine is an acylcarnitine. The general role of acylcarnitines is to transport acyl-groups, organic acids and fatty acids, from the cytoplasm into the mitochondria so that they can be broken down to produce energy. As part of this process, 9-oxononanoic acid is first transported into the cell via the long-chain fatty acid transport protein 1 (FATP1). Once inside the cell it undergoes a reaction to form an acyl-CoA derivative called 9-oxononanoyl-CoA. This reaction is facilitated by the long-chain fatty-acid CoA ligase 1 protein, which adds a CoA moiety to appropriate acyl groups. Many acyl-CoA groups will then further react with other zwitterionic compounds such as carnitine (to form acylcarnitines) and amino acids (to form acyl amides). The carnitine needed to form acylcarnitines inside the cell is transported into the cell by the organic cation/carnitine transporter 2. In forming an acylcarnitine derivative, 9-oxononanoyl-CoA reacts with L-carnitine to form 9-oxononanoylcarnitine. This reaction is catalyzed by carnitine O-palmitoyltransferase. This enzyme resides in the mitochondrial outer membrane. While this reaction takes place, the 9-oxononanoylcarnitine is moved into the mitochondrial intermembrane space. Following the reaction, the newly synthesized acylcarnitine is transported into the mitochondrial matrix by a mitochondrial carnitine/acylcarnitine carrier protein found in the mitochondrial inner membrane. Once in the matrix, 9-oxononanoylcarnitine can react with the carnitine O-palmitoyltransferase 2 enzyme found in the mitochondrial inner membrane to once again form 9-oxononanoyl-CoA and L-carnitine. 9-Oxononanoyl-CoA then enters into the mitochondrial beta-oxidation pathway to form aceytl-CoA. Acetyl-CoA can go on to enter the TCA cycle, or it can react with L-carnitine to form L-acetylcarnitine in a reaction catalyzed by Carnitine O-acetyltransferase. This reaction can occur in both directions, and L-acetylcarnitine and CoA can react to form acetyl-CoA and L-carnitine in certain circumstances. Finally, acetyl-CoA in the cytosol can be catalyzed by acetyl-CoA carboxylase 1 to form malonyl-CoA, which inhibits the action of carnitine O-palmitoyltransferase 1, thereby preventing 9-oxononanoylcarnitine from forming and thereby preventing it from being transported into the mitochondria.

Proteins
Carnitine O-palmitoyltransferase 1, liver isoform (CPT1A, P50416); Long-chain fatty acid transport protein 1 (SLC27A1, Q6PCB7); Mitochondrial carnitine/acylcarnitine carrier protein (SLC25A20, O43772); Long-chain-fatty-acid--CoA ligase 1 (ACSL1, P33121); Acetyl-CoA carboxylase 1 (ACACA, Q13085); Malonyl-CoA decarboxylase, mitochondrial (MLYCD, O95822); Carnitine O-palmitoyltransferase 2, mitochondrial (CPT2, P23786); Carnitine O-acetyltransferase (CRAT, P43155); Transporter

Genes in the diagram
SLC22A5

Compounds and other labels in the diagram
9-Oxononanoic acid; Acetyl-CoA; Adenosine monophosphate; Adenosine triphosphate; Biotin; Carbon dioxide; Coenzyme A; Fatty Acids; L-Acetylcarnitine; L-Carnitine; Magnesium; Malonyl-CoA; Manganese; Pyrophosphate

Reactions among these elements
1. Malonyl-CoA => Acetyl-CoA + Carbon dioxide; catalyst: Malonyl-CoA decarboxylase, mitochondrial (MLYCD)
2. Acetyl-CoA + L-Carnitine <=> L-Acetylcarnitine + Coenzyme A; catalyst: Carnitine O-acetyltransferase (CRAT)
3. L-Acetylcarnitine + L-Carnitine => Acetyl-CoA + Coenzyme A; catalyst: Carnitine O-acetyltransferase (CRAT)
4. Acetyl-CoA => Malonyl-CoA; catalyst: Acetyl-CoA carboxylase 1 (ACACA)

References
PMID 1607358, PMID 8584017, PMID 14702039, PMID 12189492, PMID 7892212